Vesicle trafficking > post-Golgi trafficking > clathrin coated vesicle (CCV) machinery > TPLATE cargo co-adaptor complex > component TPLATE
Sequoiadendron giganteum, MapMan bin assignment (PLAZA 5.0)

Identifier: 22.3.1.7.1
Parent bin: Vesicle trafficking > post-Golgi trafficking > clathrin coated vesicle (CCV) machinery > TPLATE cargo co-adaptor complex

Genes assigned to this bin (1):
- SEGI_09869
